# RNA processing > organelle machinery > RNA modification > C-to-U RNA editing > PPR-type RNA editing factor activities > RNA editing factor (MEF37)

Organism: Chenopodium quinoa
Source: MapMan bin assignment (PLAZA 5.0)

Genes assigned to this bin (2):
- AUR62009621
- AUR62037703

Identifier: 16.11.3.3.4.21
Parent bin: RNA processing > organelle machinery > RNA modification > C-to-U RNA editing > PPR-type RNA editing factor activities
